Pathway: Histidine metabolism - Neisseria animaloris
KEGG pathway nani00340
Organism: Neisseria animaloris (Prokaryotes > Bacteria > Betaproteobacteria > Neisseria)
Derived from the reference map by orthology, which does not show that the pathway is active here.
Class: Metabolism > Amino acid metabolism

Histidine biosynthesis, PRPP => histidine (module M00026, complete in this genome):
(1) 5-Phospho-alpha-D-ribose 1-diphosphate <=> 1-(5-Phospho-D-ribosyl)-ATP. 1-(5-Phospho-D-ribosyl)-ATP + Diphosphate <=> ATP + 5-Phospho-alpha-D-ribose 1-diphosphate (R01071, EC 2.4.2.17). Catalysed by ATP phosphoribosyltransferase: hisG (NCTC12227_00366); ATP phosphoribosyltransferase regulatory subunit: hisZ (NCTC12227_00955).
(2) 1-(5-Phospho-D-ribosyl)-ATP => Phosphoribosyl-AMP. 1-(5-Phospho-D-ribosyl)-ATP + H2O <=> Phosphoribosyl-AMP + Diphosphate (R04035, EC 3.6.1.31). Catalysed by phosphoribosyl-ATP pyrophosphohydrolase: hisE (NCTC12227_01336).
(3) Phosphoribosyl-AMP => 5-(5-Phospho-D-ribosylaminoformimino)-1-(5-phosphoribosyl)-imidazole-4-carboxamide. Phosphoribosyl-AMP + H2O <=> 5-(5-Phospho-D-ribosylaminoformimino)-1-(5-phosphoribosyl)-imidazole-4-carboxamide (R04037, EC 3.5.4.19). Catalysed by phosphoribosyl-AMP cyclohydrolase: hisI (NCTC12227_01335).
(4) 5-(5-Phospho-D-ribosylaminoformimino)-1-(5-phosphoribosyl)-imidazole-4-carboxamide <=> N-(5'-Phospho-D-1'-ribulosylformimino)-5-amino-1-(5''-phospho-D-ribosyl)-4-imidazolecarboxamide (R04640, EC 5.3.1.16). Catalysed by phosphoribosylformimino-5-aminoimidazole carboxamide ribotide isomerase: hisA (NCTC12227_01329).
(5) N-(5'-Phospho-D-1'-ribulosylformimino)-5-amino-1-(5''-phospho-D-ribosyl)-4-imidazolecarboxamide => D-erythro-1-(Imidazol-4-yl)glycerol 3-phosphate. N-(5'-Phospho-D-1'-ribulosylformimino)-5-amino-1-(5''-phospho-D-ribosyl)-4-imidazolecarboxamide + L-Glutamine <=> D-erythro-1-(Imidazol-4-yl)glycerol 3-phosphate + 1-(5'-Phosphoribosyl)-5-amino-4-imidazolecarboxamide + L-Glutamate (R04558, EC 4.3.2.10). Catalysed by imidazole glycerol-phosphate synthase subunit HisF: hisF (NCTC12227_01331); imidazole glycerol-phosphate synthase subunit HisH: hisH (NCTC12227_01328).
(6) D-erythro-1-(Imidazol-4-yl)glycerol 3-phosphate => 3-(Imidazol-4-yl)-2-oxopropyl phosphate. D-erythro-1-(Imidazol-4-yl)glycerol 3-phosphate <=> 3-(Imidazol-4-yl)-2-oxopropyl phosphate + H2O (R03457, EC 4.2.1.19). Catalysed by imidazoleglycerol-phosphate dehydratase: hisB (NCTC12227_01343).
(7) 3-(Imidazol-4-yl)-2-oxopropyl phosphate <=> L-Histidinol phosphate. L-Histidinol phosphate + 2-Oxoglutarate <=> 3-(Imidazol-4-yl)-2-oxopropyl phosphate + L-Glutamate (R03243, EC 2.6.1.9). Catalysed by histidinol-phosphate aminotransferase: hisC (NCTC12227_01344).
(8) L-Histidinol phosphate => L-Histidinol. Reaction R03013. No gene is listed for this step.
(9) L-Histidinol => L-Histidinal. L-Histidinol + NAD+ <=> L-Histidinal + NADH + H+ (R03012, EC 1.1.1.23). Catalysed by histidinol dehydrogenase: hisD (NCTC12227_00368).
(10) L-Histidinal => L-Histidine. L-Histidinal + H2O + NAD+ <=> L-Histidine + NADH + H+ (R01163, EC 1.1.1.23). Catalysed by histidinol dehydrogenase: hisD.

Further reactions:
Imidazole-4-acetaldehyde => Imidazole-4-acetate. Imidazole-4-acetaldehyde + NAD+ + H2O <=> Imidazole-4-acetate + NADH + H+ (R04065, EC 1.2.1.3). Catalysed by aldehyde dehydrogenase (NAD+): aldA_1 (NCTC12227_01222).

Modules complete in this genome:
Histidine biosynthesis, PRPP => histidine (M00026)
